Lipopolysaccharide biosynthesis in Telmatospirillum siberiense

Class: Bacterial outer membrane biogenesis. Proteins placed by automatic annotation (unreviewed entries).

Member: 3-deoxy-8-phosphooctulonate synthase (EC 2.5.1.55). Genes: kdsA (CWS72_03995, A0A2N3PZ97)
  D-arabinose 5-phosphate + phosphoenolpyruvate + H2O = 3-deoxy-alpha-D-manno-2-octulosonate-8-phosphate + phosphate [RHEA:14053]
